Pathway: Butanoate metabolism - Actomonas lomoniglobus
KEGG pathway slom00650
Organism: Actomonas lomoniglobus (Prokaryotes > Bacteria > Verrucomicrobiota > Actomonas)
Genes are placed on KEGG's reference pathway by orthology. The organism may not use every step.
Class: Metabolism > Carbohydrate metabolism

## Reactions
* Succinate <=> Fumarate. Quinone + Succinate <=> Hydroquinone + Fumarate (R02164, EC 1.3.5.1). Catalysed by succinate dehydrogenase flavoprotein subunit: PXH66_16210; succinate dehydrogenase iron-sulfur subunit: PXH66_16205; succinate dehydrogenase cytochrome b subunit: PXH66_16215.
* Pyruvate => (S)-2-Acetolactate. (S)-2-Acetolactate + CO2 <=> 2 Pyruvate (R00226, EC 2.2.1.6). Catalysed by acetolactate synthase I/II/III large subunit: ilvB (PXH66_03645); acetolactate synthase I/III small subunit: ilvN (PXH66_07925).
* Pyruvate => Acetyl-CoA. 2 Reduced ferredoxin + Acetyl-CoA + CO2 + 2 H+ <=> 2 Oxidized ferredoxin + Pyruvate + CoA (R01196, EC 1.2.7.1, 1.2.7.11). Catalysed by 2-oxoglutarate/2-oxoacid ferredoxin oxidoreductase subunit alpha: PXH66_13705; 2-oxoglutarate/2-oxoacid ferredoxin oxidoreductase subunit beta: PXH66_13710; pyruvate-ferredoxin/flavodoxin oxidoreductase: nifJ (PXH66_01290).
* Crotonoyl-CoA => Butanoyl-CoA. Butanoyl-CoA + NAD+ <=> Crotonoyl-CoA + NADH + H+ (R01171, EC 1.3.1.44). Catalysed by enoyl-[acyl-carrier protein] reductase / trans-2-enoyl-CoA reductase (NAD+): PXH66_09840.

## Compounds on the reference map, across all species
Pyruvate; Acetyl-CoA; L-Glutamate; 2-Oxoglutarate; Succinate; Succinyl-CoA; Fumarate; Methanol; Butanoyl-CoA; Acetoacetate; Acetone; Succinate semialdehyde; Butanoic acid; Acetoacetyl-CoA; 4-Aminobutanoate; (S)-3-Hydroxy-3-methylglutaryl-CoA; (R)-Malate; Diacetyl; (R)-Acetoin; Crotonoyl-CoA; 4-Hydroxybutanoic acid; (R)-3-Hydroxybutanoate; (S)-3-Hydroxybutanoyl-CoA; Maleic acid; Butanal; (S)-Acetoin; Propan-2-ol; Vinylacetyl-CoA; Glutaconyl-1-CoA; Butanoylphosphate; 2-Hydroxyglutarate; (R,R)-Butane-2,3-diol; (S,S)-Butane-2,3-diol; 2-Hydroxyglutaryl-CoA; (R)-3-Hydroxybutanoyl-CoA; (R)-3-((R)-3-Hydroxybutanoyloxy)butanoate; (S)-2-Acetolactate; 1-Butanol; Poly-beta-hydroxybutyrate; 3-Butynoate; 3-Butyn-1-al; 3-Butyn-1-ol; 4-Hydroxybutyryl-CoA; Methyl acetate; meso-2,3-Butanediol; Propane; Butane

## Related pathways
* Glycolysis / Gluconeogenesis; Citrate cycle (TCA cycle); Alanine, aspartate and glutamate metabolism; Arginine and proline metabolism; Pyruvate metabolism; Vitamin B6 metabolism
